MapMan bin: Vesicle trafficking > ER export trafficking > Coat protein II (COPII) coatomer machinery
Species: Pisum sativum
Database: MapMan bin assignment (PLAZA 5.0)
Identifier: 22.1.1
Parent bin: Vesicle trafficking > ER export trafficking
Child terms with annotated genes: Vesicle trafficking > ER export trafficking > Coat protein II (COPII) coatomer machinery > coat protein complex (15); Vesicle trafficking > ER export trafficking > Coat protein II (COPII) coatomer machinery > coat protein recruiting (5)

Vesicle trafficking > ER export trafficking > Coat protein II (COPII) coatomer machinery > coat protein complex (15):
Psat6g024720 Psat7g216440 Psat0s3087g0080 Psat5g097160 Psat5g102120 Psat5g216200 Psat2g012760 Psat5g246680 Psat7g013920 Psat7g158440 Psat7g222680 Psat4g206920 Psat5g278560 Psat3g152440 Psat6g231520

Vesicle trafficking > ER export trafficking > Coat protein II (COPII) coatomer machinery > coat protein recruiting (5):
Psat1g160680 Psat2g178000 Psat3g012960 Psat4g022240 Psat4g072360
